# Aminoacyl-tRNA biosynthesis - Akanthomyces muscarius
KEGG pathway amus00970
Organism: Akanthomyces muscarius (Eukaryotes > Fungi > Ascomycetes > Sordariomycetes)
Projected from a reference pathway through KEGG orthologs, so not all of it need apply to this organism.
Class: Genetic Information Processing > Translation

## Reactions
L-Tyrosine => L-Tyrosyl-tRNA(Tyr). ATP + L-Tyrosine + tRNA(Tyr) <=> AMP + Diphosphate + L-Tyrosyl-tRNA(Tyr) (R02918, EC 6.1.1.1). Catalysed by tyrosyl-tRNA synthetase: LMH87_006506, LMH87_010395.
L-Alanine => L-Alanyl-tRNA. ATP + L-Alanine + tRNA(Ala) <=> AMP + Diphosphate + L-Alanyl-tRNA (R03038, EC 6.1.1.7). Catalysed by alanyl-tRNA synthetase: LMH87_006028.
L-Arginine => L-Arginyl-tRNA(Arg). ATP + L-Arginine + tRNA(Arg) <=> AMP + Diphosphate + L-Arginyl-tRNA(Arg) (R03646, EC 6.1.1.19). Catalysed by arginyl-tRNA synthetase: LMH87_006530.
L-Asparagine => L-Asparaginyl-tRNA(Asn). ATP + L-Asparagine + tRNA(Asn) <=> AMP + Diphosphate + L-Asparaginyl-tRNA(Asn) (R03648, EC 6.1.1.22). Catalysed by asparaginyl-tRNA synthetase: LMH87_004251, LMH87_011700.
L-Asparaginyl-tRNA(Asn) => L-Aspartyl-tRNA(Asn). L-Asparaginyl-tRNA(Asn) + L-Glutamate + Orthophosphate + ADP <=> L-Aspartyl-tRNA(Asn) + L-Glutamine + ATP + H2O (R04212, EC 6.3.5.6). Catalysed by aspartyl-tRNA(Asn)/glutamyl-tRNA(Gln) amidotransferase subunit A: LMH87_002069, LMH87_003409, LMH87_011211; aspartyl-tRNA(Asn)/glutamyl-tRNA(Gln) amidotransferase subunit B: LMH87_005454.
L-Cysteine => L-Cysteinyl-tRNA(Cys). ATP + L-Cysteine + tRNA(Cys) <=> AMP + Diphosphate + L-Cysteinyl-tRNA(Cys) (R03650, EC 6.1.1.16). Catalysed by cysteinyl-tRNA synthetase: LMH87_007303.
L-Glutamine => Glutaminyl-tRNA. ATP + L-Glutamine + tRNA(Gln) <=> AMP + Diphosphate + Glutaminyl-tRNA (R03652, EC 6.1.1.18). Catalysed by glutaminyl-tRNA synthetase: LMH87_008023.
Glutaminyl-tRNA => L-Glutamyl-tRNA(Gln). Glutaminyl-tRNA + L-Glutamate + Orthophosphate + ADP <=> L-Glutamyl-tRNA(Gln) + L-Glutamine + ATP + H2O (R03905, EC 6.3.5.7). Catalysed by aspartyl-tRNA(Asn)/glutamyl-tRNA(Gln) amidotransferase subunit A: LMH87_002069, LMH87_003409, LMH87_011211; aspartyl-tRNA(Asn)/glutamyl-tRNA(Gln) amidotransferase subunit B: LMH87_005454.
Glycine => Glycyl-tRNA(Gly). ATP + Glycine + tRNA(Gly) <=> AMP + Diphosphate + Glycyl-tRNA(Gly) (R03654, EC 6.1.1.14). Catalysed by glycyl-tRNA synthetase: LMH87_008805.
L-Histidine => L-Histidyl-tRNA(His). ATP + L-Histidine + tRNA(His) <=> AMP + Diphosphate + L-Histidyl-tRNA(His) (R03655, EC 6.1.1.21). Catalysed by histidyl-tRNA synthetase: LMH87_003840, LMH87_004124.
L-Isoleucine => L-Isoleucyl-tRNA(Ile). ATP + L-Isoleucine + tRNA(Ile) <=> AMP + Diphosphate + L-Isoleucyl-tRNA(Ile) (R03656, EC 6.1.1.5). Catalysed by isoleucyl-tRNA synthetase: LMH87_004464, LMH87_006571, LMH87_009804.
L-Leucine => L-Leucyl-tRNA. ATP + L-Leucine + tRNA(Leu) <=> AMP + Diphosphate + L-Leucyl-tRNA (R03657, EC 6.1.1.4). Catalysed by leucyl-tRNA synthetase: LMH87_000465, LMH87_004380.
L-Lysine => L-Lysyl-tRNA. ATP + L-Lysine + tRNA(Lys) <=> AMP + Diphosphate + L-Lysyl-tRNA (R03658, EC 6.1.1.6). Catalysed by lysyl-tRNA synthetase, class II: LMH87_006101, LMH87_010271.
L-Methionine => L-Methionyl-tRNA. ATP + L-Methionine + tRNA(Met) <=> AMP + Diphosphate + L-Methionyl-tRNA (R03659, EC 6.1.1.10). Catalysed by methionyl-tRNA synthetase: LMH87_003023, LMH87_012265.
L-Methionyl-tRNA + 10-Formyltetrahydrofolate <=> Tetrahydrofolate + N-Formylmethionyl-tRNA (R03940, EC 2.1.2.9). Catalysed by methionyl-tRNA formyltransferase: LMH87_000894.
L-Phenylalanine => L-Phenylalanyl-tRNA(Phe). ATP + L-Phenylalanine + tRNA(Phe) <=> AMP + Diphosphate + L-Phenylalanyl-tRNA(Phe) (R03660, EC 6.1.1.20). Catalysed by phenylalanyl-tRNA synthetase alpha chain: LMH87_005076, LMH87_011604; phenylalanyl-tRNA synthetase beta chain: LMH87_009732.
L-Proline => L-Prolyl-tRNA(Pro). ATP + L-Proline + tRNA(Pro) <=> AMP + Diphosphate + L-Prolyl-tRNA(Pro) (R03661, EC 6.1.1.15). Catalysed by prolyl-tRNA synthetase: LMH87_010248.
L-Serine => L-Seryl-tRNA(Ser). ATP + L-Serine + tRNA(Ser) <=> AMP + Diphosphate + L-Seryl-tRNA(Ser) (R03662, EC 6.1.1.11). Catalysed by seryl-tRNA synthetase: LMH87_003533, LMH87_004523.
L-Threonine => L-Threonyl-tRNA(Thr). ATP + L-Threonine + tRNA(Thr) <=> AMP + Diphosphate + L-Threonyl-tRNA(Thr) (R03663, EC 6.1.1.3). Catalysed by threonyl-tRNA synthetase: LMH87_006499, LMH87_012161.
L-Tryptophan => L-Tryptophanyl-tRNA(Trp). ATP + L-Tryptophan + tRNA(Trp) <=> AMP + Diphosphate + L-Tryptophanyl-tRNA(Trp) (R03664, EC 6.1.1.2). Catalysed by tryptophanyl-tRNA synthetase: LMH87_008187, LMH87_008252.
L-Valine => L-Valyl-tRNA(Val). ATP + L-Valine + tRNA(Val) <=> AMP + Diphosphate + L-Valyl-tRNA(Val) (R03665, EC 6.1.1.9). Catalysed by valyl-tRNA synthetase: LMH87_004955.
L-Aspartate => L-Aspartyl-tRNA(Asp). tRNA(Asp) + L-Aspartate + ATP <=> L-Aspartyl-tRNA(Asp) + Diphosphate + AMP (R05577, EC 6.1.1.12). Catalysed by aspartyl-tRNA synthetase: LMH87_002774, LMH87_011848; aspartyl-tRNA synthetase: LMH87_002397; ergosteryl-3beta-O-L-aspartate synthase: LMH87_006953.
L-Glutamate => L-Glutamyl-tRNA(Glu). tRNA(Glu) + L-Glutamate + ATP <=> L-Glutamyl-tRNA(Glu) + Diphosphate + AMP (R05578, EC 6.1.1.17). Catalysed by glutamyl-tRNA synthetase: LMH87_002995, LMH87_004964, LMH87_010809.
L-Serine => L-Seryl-tRNA(Sec). ATP + L-Serine + tRNA(Sec) <=> AMP + Diphosphate + L-Seryl-tRNA(Sec) (R08218, EC 6.1.1.11). Catalysed by seryl-tRNA synthetase: LMH87_003533, LMH87_004523.
